Cell cycle organisation > cytokinesis > phragmoplast disassembly > NACK-PQR signalling pathway
Spirodela polyrhiza, MapMan bin assignment (PLAZA 5.0)

Identifier: 13.4.4.1
Parent bin: Cell cycle organisation > cytokinesis > phragmoplast disassembly
Child terms with annotated genes: Cell cycle organisation > cytokinesis > phragmoplast disassembly > NACK-PQR signalling pathway > MAPKK-kinase (NPK/ANP) (1); Cell cycle organisation > cytokinesis > phragmoplast disassembly > NACK-PQR signalling pathway > MAPK-kinase (NQK/ANQ) (2); Cell cycle organisation > cytokinesis > phragmoplast disassembly > NACK-PQR signalling pathway > MAP-kinase (NRK/MPK) (3)

Cell cycle organisation > cytokinesis > phragmoplast disassembly > NACK-PQR signalling pathway > MAPKK-kinase (NPK/ANP) (1):
- Spipo5G0025300

Cell cycle organisation > cytokinesis > phragmoplast disassembly > NACK-PQR signalling pathway > MAPK-kinase (NQK/ANQ) (2):
Spipo21G0022400, Spipo21G0033700

Cell cycle organisation > cytokinesis > phragmoplast disassembly > NACK-PQR signalling pathway > MAP-kinase (NRK/MPK) (3):
- Spipo0G0129500
- Spipo14G0031100
- Spipo11G0021200
